Organism: Cenchrus purpureus
Source: MapMan bin assignment (PLAZA 5.0)

Regulatory protein (2):
GWHGAORA039386, GWHGAORA039348

MapMan bin: External stimuli response > multi-stress
Identifier: 26.12
Parent bin: External stimuli response
Child terms with annotated genes: External stimuli response > multi-stress > regulatory protein (TSPO) (2)
